Organism: Streptomyces seoulensis. Proteins placed by automatic annotation (unreviewed entries).

Member: ribonucleoside-diphosphate reductase (EC 1.17.4.1). Genes: D0Z67_19555 (A0A4P6TZ52), D0Z67_19560 (A0A4P6U2I7)
  a 2'-deoxyribonucleoside 5'-diphosphate + [thioredoxin]-disulfide + H2O = a ribonucleoside 5'-diphosphate + [thioredoxin]-dithiol [RHEA:23252]

Pathway: DNA replication (genetic information processing) in Streptomyces seoulensis.
